Organism: Halomonas daqiaonensis. Proteins placed by automatic annotation (unreviewed entries).

Other members. Genes: efp (SAMN04488129_11935, A0A1H7U4H0)

Pathway: polypeptide chain elongation (protein biosynthesis) in Halomonas daqiaonensis.
